# Mannose type O-glycan biosynthesis - Lutra lutra (Eurasian river otter)
KEGG pathway llv00515
Organism: Lutra lutra (Eurasian river otter) (Eukaryotes > Animals > Mammals > Carnivora)
Derived from the reference map by orthology, which does not show that the pathway is active here.
Class: Metabolism > Glycan biosynthesis and metabolism

Biosynthesis of mammalian O-mannosyl glycans is initiated by the transfer of mannose from mannose-P-Dol to serine or threonine residue, followed by extensions with N-acetylglucosamine (GlcNAc) and galactose (Gal) to generate core M1, M2 and M3 glycans. Core M1 and M2 glycans can then be further attached by fucose residues, sialic acid terminals and sulfatded glucuroinc acid terminals. Core M3 glycan is involved in the synthesis of alpha-dystroglycan, a heavily glycosylated protein found in muscle and brain tissues. Core M3 glycan contains a tandem repeat of ribitol 5-phosphate (Rbo5P) and -alpha3-GlcA-beta3-Xyl- repeating structures. Defects of genes encoding core glycans and modified core M3 glycans are associated with various congenital diseases, such as muscular dystrophies caused by reduced O-mannosylation of alpha-dystroglycan in skeletal muscles.

## O-glycan biosynthesis, mannose type (core M3) (module M00872, complete in this genome)
Step 1: Dolichyl phosphate D-mannose + [Protein]-L-serine => (Man)1 (Ser/Thr)1. Dolichyl phosphate D-mannose + [Protein]-L-serine <=> Dolichyl phosphate + G13027 (R07620, EC 2.4.1.109). Catalysed by dolichyl-phosphate-mannose-protein mannosyltransferase: POMT1 (125083393), POMT2 (125103945).
Step 2: (Man)1 (Ser/Thr)1 => (GlcNAc)1 (Man)1 (Ser/Thr)1. UDP-N-acetyl-D-glucosamine + G13027 <=> UDP + G13087 (R11407, EC 2.4.1.312). Catalysed by protein O-mannose beta-1,4-N-acetylglucosaminyltransferase: POMGNT2 (125105552).
Step 3: (GlcNAc)1 (Man)1 (Ser/Thr)1 => O-mannose core M3. G13087 + UDP-N-acetyl-D-galactosamine <=> O-mannose core M3 + UDP (R12292, EC 2.4.1.313). Catalysed by beta-1,3-N-acetylgalactosaminyltransferase 2: B3GALNT2 (125084294).
Step 4: O-mannose core M3 => Phospho-core M3. O-mannose core M3 + ATP <=> Phospho-core M3 + ADP (R12293, EC 2.7.1.183). Catalysed by glycoprotein-mannosyl O6-kinase: POMK (125092814).
Step 5: New starting compound: CTP + D-Ribitol 5-phosphate => CDP-ribitol. CTP + D-Ribitol 5-phosphate <=> Diphosphate + CDP-ribitol (R02921, EC 2.7.7.40). Catalysed by D-ribitol-5-phosphate cytidylyltransferase: CRPPA (125081075).
Step 6: CDP-ribitol + Phospho-core M3 => (GalNAc)1 (GlcNAc)1 (Man)1 (Rib-ol)1 (P)2 (Ser/Thr)1. Phospho-core M3 + CDP-ribitol <=> G13093 + CMP (R12294, EC 2.7.8.-). Catalysed by fukutin: FKTN (125083522).
Step 7: (GalNAc)1 (GlcNAc)1 (Man)1 (Rib-ol)1 (P)2 (Ser/Thr)1 => (GalNAc)1 (GlcNAc)1 (Man)1 (Rib-ol)2 (P)3 (Ser/Thr)1. G13093 + CDP-ribitol <=> G13094 + CMP (R12295, EC 2.7.8.-). Catalysed by fukutin-related protein: FKRP (125089227).
Step 8: (GalNAc)1 (GlcNAc)1 (Man)1 (Rib-ol)2 (P)3 (Ser/Thr)1 => (GalNAc)1 (GlcNAc)1 (Man)1 (Rib-ol)2 (Xyl)1 (P)3 (Ser/Thr)1. UDP-D-xylose + G13094 <=> UDP + G13095 (R12244, EC 2.4.2.61). Catalysed by alpha-dystroglycan beta1,4-xylosyltransferase: RXYLT1 (125107638).
Step 9: (GalNAc)1 (GlcNAc)1 (Man)1 (Rib-ol)2 (Xyl)1 (P)3 (Ser/Thr)1 => (GalNAc)1 (GlcA)1 (GlcNAc)1 (Man)1 (Rib-ol)2 (Xyl)1 (P)3 (Ser/Thr)1. G13095 + UDP-D-glucuronate <=> G13096 + UDP (R12296, EC 2.4.1.-). Catalysed by beta-1,4-glucuronyltransferase 1: B4GAT1 (125078604).
Step 10: (GalNAc)1 (GlcA)1 (GlcNAc)1 (Man)1 (Rib-ol)2 (Xyl)1 (P)3 (Ser/Thr)1 => (GalNAc)1 (GlcA)1 (GlcNAc)1 (Man)1 (Rib-ol)2 (Xyl)2 (P)3 (Ser/Thr)1. G13096 + UDP-D-xylose <=> G13097 + UDP (R12297, EC 2.4.2.-). Catalysed by glycosyltransferase-like protein LARGE: LARGE1 (125106274).
Step 11: (GalNAc)1 (GlcA)1 (GlcNAc)1 (Man)1 (Rib-ol)2 (Xyl)2 (P)3 (Ser/Thr)1 => (GalNAc)1 (GlcA)2 (GlcNAc)1 (Man)1 (Rib-ol)2 (Xyl)2 (P)3 (Ser/Thr)1. G13097 + UDP-D-glucuronate <=> G13098 + UDP (R12298, EC 2.4.1.-). Catalysed by glycosyltransferase-like protein LARGE: LARGE1.

## Further reactions
(Man)1 (Ser/Thr)1 => (GlcNAc)1 (Man)1 (Ser/Thr)1. UDP-N-acetyl-D-glucosamine + G13027 <=> UDP + G13026 (R07619, EC 2.4.1.-). Catalysed by beta-1,2-N-acetylglucosaminyltransferase: POMGNT1 (125097557).
(GlcNAc)1 (Man)1 (Ser/Thr)1 => (GlcNAc)2 (Man)1 (Ser/Thr)1. UDP-N-acetyl-D-glucosamine + G13026 <=> UDP + G13028 (R07621, EC 2.4.1.-). Catalysed by mannosyl alpha-1,6-glycoprotein beta-1,6-N-acetyl-glucosaminyltransferase, isozyme B: MGAT5B (125087923).

## Other genes on the map
B3GAT1 (125079611): galactosylgalactosylxylosylprotein 3-beta-glucuronosyltransferase 1 isoform X1 [K00735; EC 2.4.1.135]
ST3GAL3 (125098477): CMP-N-acetylneuraminate-beta-1,4-galactoside alpha-2,3-sialyltransferase isoform X1 [K00781; EC 2.4.3.6]
FUT9 (125103178): 4-galactosyl-N-acetylglucosaminide 3-alpha-L-fucosyltransferase 9 [K03663; EC 2.4.1.152]
FUT4 (125078973): galactoside alpha-1,3-fucosyltransferase 4 [K07632; EC 2.4.1.-]
B4GALT1 (125083661): beta-1,4-galactosyltransferase 1 [K07966; EC 2.4.1.22, 2.4.1.90, 2.4.1.38, 2.4.1.-]
B4GALT2 (125098178): beta-1,4-galactosyltransferase 2 isoform X1 [K07967; EC 2.4.1.22, 2.4.1.90, 2.4.1.38, 2.4.1.-]
B4GALT3 (125085767): LOW QUALITY PROTEIN: beta-1,4-galactosyltransferase 3-like [K07968; EC 2.4.1.90, 2.4.1.38, 2.4.1.-]
CHST10 (125108712): carbohydrate 3-sulfotransferase 10 [K09674; EC 2.8.2.-]
B3GAT2 (125102846): galactosylgalactosylxylosylprotein 3-beta-glucuronosyltransferase 2 [K10157; EC 2.4.1.135]

## Modules complete in this genome
O-glycan biosynthesis, mannose type (core M3) (M00872)
